Organism: Dissulfurispira thermophila. Proteins placed by automatic annotation (unreviewed entries).

Sub-pathway: 2-oxobutanoate from pyruvate
Step 1 of 3: (R)-citramalate synthase (EC 2.3.3.21). Genes: JZK55_04080 (A0A7G1H0B3)
  pyruvate + acetyl-CoA + H2O = (3R)-citramalate + CoA + H(+) [RHEA:19045]

Sub-pathway: L-isoleucine from 2-oxobutanoate
Step 1 of 4: acetolactate synthase (EC 2.2.1.6). Genes: ilvN (JZK55_11670, A0A7G1H0D4), ilvB (JZK55_11660, A0A7G1H0J5)
  2 pyruvate + H(+) = (2S)-2-acetolactate + CO2 [RHEA:25249]
Step 2 of 4: ketol-acid reductoisomerase (NADP(+)) (EC 1.1.1.86); ketol-acid reductoisomerase [NAD(P)(+)] (EC 1.1.1.383). Genes: ilvC (JZK55_08030, A0A7G1H1A0)
  (2R)-2,3-dihydroxy-3-methylbutanoate + NADP(+) = (2S)-2-acetolactate + NADPH + H(+) [RHEA:22068]
  (2R,3R)-2,3-dihydroxy-3-methylpentanoate + NADP(+) = (S)-2-ethyl-2-hydroxy-3-oxobutanoate + NADPH + H(+) [RHEA:13493]
Step 3 of 4: dihydroxy-acid dehydratase (EC 4.2.1.9). Genes: ilvD (JZK55_10220, A0A7G1H015)
  (2R,3R)-2,3-dihydroxy-3-methylpentanoate = (S)-3-methyl-2-oxopentanoate + H2O [RHEA:27694]
  (2R)-2,3-dihydroxy-3-methylbutanoate = 3-methyl-2-oxobutanoate + H2O [RHEA:24809]
Step 4 of 4: branched-chain-amino-acid transaminase (EC 2.6.1.42). Genes: ilvE_1 (JZK55_01520, A0A7G1GXY2)
  L-leucine + 2-oxoglutarate = 4-methyl-2-oxopentanoate + L-glutamate [RHEA:18321]
  L-valine + 2-oxoglutarate = 3-methyl-2-oxobutanoate + L-glutamate [RHEA:24813]
  L-isoleucine + 2-oxoglutarate = (S)-3-methyl-2-oxopentanoate + L-glutamate [RHEA:24801]
Step 4 of 4: branched-chain-amino-acid transaminase (EC 2.6.1.42). Genes: ilvE_2 (JZK55_06920, A0A7G1GZ51)
  L-isoleucine + 2-oxoglutarate = (S)-3-methyl-2-oxopentanoate + L-glutamate [RHEA:24801]
  L-leucine + 2-oxoglutarate = 4-methyl-2-oxopentanoate + L-glutamate [RHEA:18321]
  L-valine + 2-oxoglutarate = 3-methyl-2-oxobutanoate + L-glutamate [RHEA:24813]

Pathway: L-isoleucine biosynthesis (amino-acid biosynthesis) in Dissulfurispira thermophila.
